# Solute transport > carrier-mediated transport > MFS superfamily > organic phosphate/glycerol-3-phosphate permease (G3P)

Organism: Schrenkiella parvula
Source: MapMan bin assignment (PLAZA 5.0)

Genes assigned to this bin (6):
Sp1g26450, Sp1g26460, Sp3g30460, Sp5g14460, Sp7g16610, Sp7g23240

Identifier: 24.2.2.8
Parent bin: Solute transport > carrier-mediated transport > MFS superfamily
